# Complement factor B-a (Vitamin K-dependent protein C, Proc, UniProt P31394)

Organism: Rattus norvegicus
EC: 3.4.21.69

## Function
Protein C is a vitamin K-dependent serine protease that regulates blood coagulation by inactivating factors Va and VIIIa in the presence of calcium ions and phospholipids. Exerts a protective effect on the endothelial cell barrier function.

## Reactions it takes part in
Complement factor B => C3C5 convertase (1) + Complement factor B-a

## Regulation
[Complement factor B-b:Complement C3b] activates (+) Complement factor B-a